Organism: Eragrostis curvula
Source: MapMan bin assignment (PLAZA 5.0)

Genes assigned to this bin (2):
- EJB05_42207
- EJB05_48031

MapMan bin: Cellular respiration > pyruvate oxidation > mitochondrial pyruvate dehydrogenase complex > component E1 heterodimer > subunit beta
Identifier: 2.2.1.1.2
Parent bin: Cellular respiration > pyruvate oxidation > mitochondrial pyruvate dehydrogenase complex > component E1 heterodimer
